Pathway: Biosynthesis of various antibiotics - Annamia dubia NIES-4383
KEGG pathway adq00998
Organism: Annamia dubia NIES-4383
Genes are placed on KEGG's reference pathway by orthology. The organism may not use every step.
Only part of this genome's gene assignments is listed here.
Class: Metabolism > Biosynthesis of other secondary metabolites

Reactions:
- Phosphoenolpyruvate <=> 3-Phosphonopyruvate (R00661, EC 5.4.2.9). Catalysed by phosphoenolpyruvate phosphomutase: pepM (Anndu_16950).
